Organism: Rhodovarius crocodyli. Proteins placed by automatic annotation (unreviewed entries).

Sub-pathway: CDP-diacylglycerol from sn-glycerol 3-phosphate
Step 3 of 3: phosphatidate cytidylyltransferase (EC 2.7.7.41). Genes: EOD42_08495 (A0A437MJN5)
  a 1,2-diacyl-sn-glycero-3-phosphate + CTP + H(+) = a CDP-1,2-diacyl-sn-glycerol + diphosphate [RHEA:16229]

Pathway: CDP-diacylglycerol biosynthesis (phospholipid metabolism) in Rhodovarius crocodyli.
